CTP biosynthesis via salvage pathway in Tieghemostelium lacteum

Class: Pyrimidine metabolism. Proteins placed by automatic annotation (unreviewed entries).

Sub-pathway: CTP from cytidine
Step 1 of 3: uridine/cytidine kinase (EC 2.7.1.48). Genes: DLAC_06643 (A0A151ZFA5)
  uridine + ATP = UMP + ADP + H(+) [RHEA:16825]
  cytidine + ATP = CMP + ADP + H(+) [RHEA:24674]
Step 1 of 3: uridine/cytidine kinase (EC 2.7.1.48). Genes: DLAC_05616 (A0A151ZGK6)
  cytidine + ATP = CMP + ADP + H(+) [RHEA:24674]
  uridine + ATP = UMP + ADP + H(+) [RHEA:16825]
